Organism: Rattus norvegicus (translated from human by orthology)

Regulation collected from pathway and interaction resources:
- Signalling regulators without a cited paper, each inhibits [this gene product]: A6J5K6 [Wang]
- Mitf induces transcription of [this gene product] [ExTRI, GEREDB, PAZAR, SIGNOR, TFactS, TRRUST, DoRothEA confidence A; PMID 12819038, 14744763, 19067971, 1999537, 20099279, 20482673]
- Binding partners, no direction known: Itch [HINT, InnateDB; PMID 15703212, 20491914, 37219487]; Nedd4 [HINT, InnateDB; PMID 15703212, 20491914, 37219487]

Target: A6I0X0
Identifier: A6I0X0